Organism: Streptomyces adustus. Proteins placed by automatic annotation (unreviewed entries).

Sub-pathway: (S)-ureidoglycolate from allantoate (aminidohydrolase route)
Step 1 of 1: allantoicase (EC 3.5.3.4). Genes: alc (FNH09_35870, A0A5N8VMC2)
  allantoate + H2O = (S)-ureidoglycolate + urea [RHEA:11016]

Pathway: (S)-allantoin degradation (nitrogen metabolism) in Streptomyces adustus.
